RNA biosynthesis > transcriptional regulation > AP2/ERF  transcription factor superfamily > transcription factor (AP2-RAV)
Chenopodium quinoa, MapMan bin assignment (MapMan store resource 546)

Identifier: 15.5.7.5
Parent bin: RNA biosynthesis > transcriptional regulation > AP2/ERF  transcription factor superfamily

Genes assigned to this bin (5):
aur62010700-ra aur62017185-ra aur62007140-ra aur62018873-ra aur62035279-ra
